Pathway: Inositol phosphate metabolism - Parerythrobacter aurantius
KEGG pathway paui00562
Organism: Parerythrobacter aurantius (Prokaryotes > Bacteria > Alphaproteobacteria > Parerythrobacter)
Genes are placed on KEGG's reference pathway by orthology. The organism may not use every step.
Only part of this genome's gene assignments is listed here.
Class: Metabolism > Carbohydrate metabolism

Reactions
* Glycerone phosphate => D-Glyceraldehyde 3-phosphate. D-Glyceraldehyde 3-phosphate <=> Glycerone phosphate (R01015, EC 5.3.1.1). Catalysed by triosephosphate isomerase (TIM): tpiA (WAB17_11715).
